L-leucine biosynthesis in Novosphingobium pentaromativorans US6-1

Class: Amino-acid biosynthesis. Proteins placed by automatic annotation (unreviewed entries).

Sub-pathway: L-leucine from 3-methyl-2-oxobutanoate
Step 1 of 4: 2-isopropylmalate synthase (EC 2.3.3.13). Genes: leuA (NSU_0066, G6E6U5)
  3-methyl-2-oxobutanoate + acetyl-CoA + H2O = (2S)-2-isopropylmalate + CoA + H(+) [RHEA:21524]
Step 2 of 4: 3-isopropylmalate dehydratase (EC 4.2.1.33). Genes: leuD (NSU_2744, G6EEH3), leuC (NSU_2746, G6EEH5), NSU_3424 (G6EGJ4), NSU_3425 (G6EGJ5)
  (2R,3S)-3-isopropylmalate = (2S)-2-isopropylmalate [RHEA:32287]
Step 3 of 4: 3-isopropylmalate dehydrogenase (EC 1.1.1.85). Genes: leuB (NSU_0428, G6E7V7)
  (2R,3S)-3-isopropylmalate + NAD(+) = 4-methyl-2-oxopentanoate + CO2 + NADH [RHEA:32271]
Step 4 of 4: branched-chain-amino-acid transaminase (EC 2.6.1.42). Genes: NSU_0436 (G6E7W5)
  L-isoleucine + 2-oxoglutarate = (S)-3-methyl-2-oxopentanoate + L-glutamate [RHEA:24801]
  L-valine + 2-oxoglutarate = 3-methyl-2-oxobutanoate + L-glutamate [RHEA:24813]
  L-leucine + 2-oxoglutarate = 4-methyl-2-oxopentanoate + L-glutamate [RHEA:18321]
